Toluene degradation - Erythrobacter litoralis DSM 8509
KEGG pathway elq00623
Organism: Erythrobacter litoralis DSM 8509 (Prokaryotes > Bacteria > Alphaproteobacteria > Erythrobacter)
Derived from the reference map by orthology, which does not show that the pathway is active here.
Class: Metabolism > Xenobiotics biodegradation and metabolism

[Reactions]
* Benzyl alcohol => Benzaldehyde. Benzyl alcohol + NAD+ <=> Benzaldehyde + NADH + H+ (R01763, EC 1.1.1.90). Catalysed by aryl-alcohol dehydrogenase: Ga0102493_112999.
* 3-Chloro-2-methyldienelactone => 3-Chloro-2-methylmaleylacetate. 3-Chloro-2-methyldienelactone + H2O <=> 3-Chloro-2-methylmaleylacetate (R09220, EC 3.1.1.45). Catalysed by carboxymethylenebutenolidase: Ga0102493_11944.
* 2-Chloro-5-methyl-cis-dienelactone => 2-Chloro-5-methylmaleylacetate. 2-Chloro-5-methyl-cis-dienelactone + H2O <=> 2-Chloro-5-methylmaleylacetate (R09222, EC 3.1.1.45). Catalysed by carboxymethylenebutenolidase: Ga0102493_11944.
